Organism: Herbaspirillum seropedicae SmR1, genome GCF_000143225.1 (Betaproteobacteria); 10 of 10 orthologous groups of one pathway present.

- PyrB, Asparta (COG0540; Hte carbamoyltransferase, catalytic subunit): HSERO_RS02330 (WP_008334861.1, 319 aa)
- PyrC, Dihydroorotase (COG0418; EC 3.5.2.3): HSERO_RS19235 (WP_013235791.1, 344 aa)
  (S)-dihydroorotate + H2O = N-carbamoyl-L-aspartate + H(+)
- AllB, Dihydroorotase (COG0044; EC 3.5.2.3): HSERO_RS02340 (WP_013232512.1, 428 aa)
  (S)-dihydroorotate + H2O = N-carbamoyl-L-aspartate + H(+)
- PyrD, Dihydroorotate dehydrogenase (COG0167; EC 1.3.5.2): HSERO_RS16155 (WP_013235169.1, 354 aa)
  (S)-dihydroorotate + a quinone = orotate + a quinol
- PyrE, Orotate phosphoribosyltransferase (COG0461; EC 2.4.2.10): HSERO_RS23380 (WP_013236592.1, 219 aa)
  orotidine 5'-phosphate + diphosphate = orotate + 5-phospho-alpha-D-ribose 1-diphosphate
- PyrF, Orotidine-5'-phosphate decarboxylase (COG0284; EC 4.1.1.23): HSERO_RS16845 (WP_013235310.1, 272 aa)
  orotidine 5'-phosphate + H(+) = UMP + CO2
- Adk, Adenylate kinase (COG0563; EC 2.7.4.3): HSERO_RS05880 (WP_013233199.1, 218 aa), HSERO_RS15905 (WP_013235118.1, 189 aa)
  AMP + ATP = 2 ADP
- PyrH, Uridylate kinase (COG0528; EC 2.7.4.22): HSERO_RS10885 (WP_013234159.1, 238 aa)
  UMP + ATP = UDP + ADP
- Ndk, Nucleoside diphosphate kinase (COG0105; EC 2.7.4.6): HSERO_RS14815 (WP_013234916.1, 141 aa)
  (1) a ribonucleoside 5'-diphosphate + ATP = a ribonucleoside 5'-triphosphate + ADP. (2) a 2'-deoxyribonucleoside 5'-diphosphate + ATP = a 2'-deoxyribonucleoside 5'-triphosphate + ADP
- PyrG, CTP synthase (UTP-ammonia lyase) (COG0504; EC 6.3.4.2): HSERO_RS13920 (WP_013234745.1, 556 aa)
  UTP + L-glutamine + ATP + H2O = CTP + L-glutamate + ADP + phosphate + 2 H(+)

Pathway or system: Pyrimidine biosynthesis.
